Pathway: Protein export - Nitrosococcus watsonii
KEGG pathway nwa03060
Organism: Nitrosococcus watsonii (Prokaryotes > Bacteria > other Gammaproteobacteria > Nitrosococcus)
Genes are placed on KEGG's reference pathway by orthology. The organism may not use every step.
Class: Genetic Information Processing > Folding, sorting and degradation

The protein export is the active transport of proteins from the cytoplasm to the exterior of the cell, or to the periplasmic compartment in Gram-negative bacteria. The sec dependent pathway is the general protein export system that transports newly synthesized proteins into or across the cell membrane. The translocation channel is formed from a conserved trimeric membrane protein complex, called the Sec61/SecY complex. The twin-arginine translocation (Tat) pathway is another protein transport system that transports folded proteins in bacteria, archaea, and chloroplasts. Many Tat systems comprise three functionally different membrane proteins, TatA, TatB, and TatC, but TatA and TatE seem to have overlapping functions, with TatA having by far the more important role.

## Genes
- Nwat_2138: preprotein translocase, SecY subunit [K03076]
- Nwat_2171: preprotein translocase, SecE subunit [K03073]
- Nwat_2183: preprotein translocase, SecE subunit [K03073]
- Nwat_0555: preprotein translocase, SecG subunit [K03075]
- Nwat_2196: protein-export membrane protein SecD [K03072]
- Nwat_2195: protein-export membrane protein SecF [K03074]
- Nwat_1843: preprotein translocase, YajC subunit [K03210]
- Nwat_2197: preprotein translocase, YajC subunit [K03210]
- Nwat_3142: membrane protein insertase, YidC/Oxa1 family domain containing protein [K03217]
- Nwat_0237: preprotein translocase, SecA subunit [K03070; EC 7.4.2.8]
- Nwat_0032: protein-export protein SecB [K03071]
- Nwat_2093: signal recognition particle protein [K03106; EC 3.6.5.4]
- ffs (Nwat_R0008): SRP RNA; RNA component of signal recognition particle [K01983]
- Nwat_1733: signal recognition particle-docking protein FtsY [K03110]
- Nwat_3111: twin-arginine translocation protein, TatA/E family subunit [K03116]
- Nwat_3112: twin-arginine translocation protein, TatB subunit [K03117]
- Nwat_3113: Sec-independent protein translocase, TatC subunit [K03118]
- Nwat_0674: signal peptidase I [K03100; EC 3.4.21.89]
- Nwat_2108: lipoprotein signal peptidase [K03101; EC 3.4.23.36]
